Transport, Inner Membrane in Litorimicrobium taeanense DSM 22007
Subsystem of EMBL GEMs Litorimicrobium taeanense DSM 22007, a genome-scale metabolic model of Litorimicrobium taeanense DSM 22007. It holds 107 reactions and 77 genes.
The model file names no subsystems; reactions are grouped by the subsystem or pathway that their identifiers have in BiGG, VMH, KEGG or MetaCyc, so a group may be only a fragment of its pathway.

reaction | equation | compartment | EC | gene rule | PMID
2AGPE141tipp: 2-Acyl-sn-glycero-3-phosphoethanolamine (n-C14:1) transporter via facilitated diffusion (periplasm) | 2-Acyl-sn-glycero-3-phosphoethanolamine (n-C14:1) [periplasm] -> 2-Acyl-sn-glycero-3-phosphoethanolamine (n-C14:1) [cytosol] | several | - | - | -
2AGPE160tipp: 2-Acyl-sn-glycero-3-phosphoethanolamine (n-C16:0) transporter via facilitated diffusion (periplasm) | 2-Acyl-sn-glycero-3-phosphoethanolamine (n-C16:0) [periplasm] -> 2-Acyl-sn-glycero-3-phosphoethanolamine (n-C16:0) [cytosol] | several | - | - | -
2AGPE180tipp: 2-Acyl-sn-glycero-3-phosphoethanolamine (n-C18:0) transporter via facilitated diffusion (periplasm) | 2-Acyl-sn-glycero-3-phosphoethanolamine (n-C18:0) [periplasm] -> 2-Acyl-sn-glycero-3-phosphoethanolamine (n-C18:0) [cytosol] | several | - | - | -
3MBt2pp: H+/Isovalerate symport (periplasm) | H+ [periplasm] + 3-Methylbutanoic acid [periplasm] -> H+ [cytosol] + 3-Methylbutanoic acid [cytosol] | several | - | WP_090270837.1 | -
3MBt4pp: Na+/Isovalerate symport (periplasm) | Sodium [periplasm] + 3-Methylbutanoic acid [periplasm] -> Sodium [cytosol] + 3-Methylbutanoic acid [cytosol] | several | - | WP_090270837.1 | -
4HBALDt2pp: 4-hydroxybenzoaldehyde transport in via proton symport  (periplasm) | H+ [periplasm] + 4-Hydroxybenzaldehyde [periplasm] -> H+ [cytosol] + 4-Hydroxybenzaldehyde [cytosol] | several | - | - | -
4HOXPACt2pp: 4 hydroxyphenylacetate transport in via proton symport periplasm | H+ [periplasm] + 4-Hydroxyphenylacetate [periplasm] -> H+ [cytosol] + 4-Hydroxyphenylacetate [cytosol] | several | - | WP_090268803.1 | -
ACt2rpp: Acetate reversible transport via proton symport (periplasm) | Acetate [periplasm] + H+ [periplasm] <-> Acetate [cytosol] + H+ [cytosol] | several | - | WP_090270837.1 | -
ACt4pp: Na+/Acetate symport (periplasm) | Acetate [periplasm] + Sodium [periplasm] <-> Acetate [cytosol] + Sodium [cytosol] | several | - | WP_090270837.1 | -
ALAALAabcpp: D-alanyl-D-alanine (DalaDala) transport via ABC system (periplasm) | ATP [cytosol] + H2O [cytosol] + D-Alanyl-D-alanine [periplasm] -> ADP [cytosol] + D-Alanyl-D-alanine [cytosol] + H+ [cytosol] + Phosphate [cytosol] | several | - | (WP_090267745.1 and WP_090268615.1 and WP_090269829.1 and WP_090271005.1) or (WP_090267625.1 and WP_090267627.1 and WP_090267629.1 and WP_090268782.1 and WP_090271007.1) or (WP_090267745.1 and WP_090268615.1 and WP_090269017.1 and WP_090271005.1 and WP_090271007.1) or (WP_090267745.1 and WP_090268615.1 and WP_090269829.1 and WP_090271005.1 and WP_090271007.1) | -
ASPabcpp: L-aspartate transport via ABC system (periplasm) | ATP [cytosol] + H2O [cytosol] + L-Aspartate [periplasm] -> ADP [cytosol] + L-Aspartate [cytosol] + H+ [cytosol] + Phosphate [cytosol] | several | 3.6.3.21 | WP_090269392.1 and WP_090269393.1 and WP_090269394.1 and WP_090269395.1 | -
BUTSO3abcpp: Butanesulfonate transport via ABC system (periplasm) | ATP [cytosol] + H2O [cytosol] + Butanesulfonate [periplasm] -> ADP [cytosol] + Butanesulfonate [cytosol] + H+ [cytosol] + Phosphate [cytosol] | several | - | WP_090269764.1 and WP_090269765.1 and WP_090269766.1 | -
BUTt2rpp: Butyrate transport via proton symport, reversible (periplasm) | Butyrate (n-C4:0) [periplasm] + H+ [periplasm] <-> Butyrate (n-C4:0) [cytosol] + H+ [cytosol] | several | - | WP_090270837.1 | -
BUTt4pp: Butyrate transport via sodium symport (periplasm) | Butyrate (n-C4:0) [periplasm] + Sodium [periplasm] -> Butyrate (n-C4:0) [cytosol] + Sodium [cytosol] | several | - | WP_090270837.1 | -
BZALt2pp: Benzaldehyde transport in via proton symport (periplasm) | H+ [periplasm] + Benzaldehyde [periplasm] -> H+ [cytosol] + Benzaldehyde [cytosol] | several | - | - | -
BZt1pp: Benzoate transport in via proton symport (periplasm) | H+ [periplasm] + Benzoate [periplasm] -> H+ [cytosol] + Benzoate [cytosol] | several | - | WP_090269324.1 | -
CA2abcpp: Calcium transport via ABC system (periplasm) | ATP [cytosol] + H2O [cytosol] + Calcium [periplasm] -> ADP [cytosol] + Calcium [cytosol] + H+ [cytosol] + Phosphate [cytosol] | several | 3.6.3.8 | WP_090269573.1 | -
CATECHOLtpp: Catechol transport via diffusion   periplasm | Catechol [periplasm] <-> Catechol [cytosol] | several | - | - | -
CGLYabcpp: L-Cysteinylglycine (Cys-Gly) transport via ABC system (periplasm) | ATP [cytosol] + H2O [cytosol] + Cys-Gly [periplasm] -> ADP [cytosol] + Cys-Gly [cytosol] + H+ [cytosol] + Phosphate [cytosol] | several | - | (WP_090267745.1 and WP_090268615.1 and WP_090269829.1 and WP_090271005.1) or (WP_090267745.1 and WP_090268615.1 and WP_090269017.1 and WP_090271005.1 and WP_090271007.1) or (WP_090267745.1 and WP_090268615.1 and WP_090269829.1 and WP_090271005.1 and WP_090271007.1) | -
CO2tpp: CO2 transporter via diffusion (periplasm) | CO2 [periplasm] <-> CO2 [cytosol] | several | - | none (spontaneous) | -
CONFRLtpp: Conyferyl alcohol transport via diffusion   periplasm | Coniferol [periplasm] <-> Coniferol [cytosol] | several | - | - | -
CYStpp: L-cysteine export via facilitated transport | L-Cysteine [cytosol] -> L-Cysteine [periplasm] | several | - | WP_090269051.1 or WP_090270108.1 | -
ETOHtrpp: Ethanol reversible transport via diffusion (periplasm) | Ethanol [periplasm] <-> Ethanol [cytosol] | several | - | none (spontaneous) | -
FACOAL40It2pp: Fatty-acid--CoA ligase (isobutanoate transport via vectoral Co-A coupling) | ATP [cytosol] + CoA [cytosol] + H+ [periplasm] + Isobutyrate [periplasm] -> AMP [cytosol] + H+ [cytosol] + Diphosphate [cytosol] + Isobutyryl-CoA [cytosol] | several | - | - | -
FE2Gabcpp: Iron (II) transport via ABC system (GTP) (periplasm) | GTP [cytosol] + H2O [cytosol] + Fe2+ [periplasm] -> Fe2+ [cytosol] + GDP [cytosol] + H+ [cytosol] + Phosphate [cytosol] | several | - | WP_090267410.1 | -
FE3Gabcpp: Iron (III) transport via ABC system (GTP) (periplasm) | GTP [cytosol] + H2O [cytosol] + Fe3+ [periplasm] -> Fe3+ [cytosol] + GDP [cytosol] + H+ [cytosol] + Phosphate [cytosol] | several | - | WP_090267410.1 | -
FEENTER2tpp: Enterochelin transport2 via ABC system periplasm | ATP [cytosol] + Enterochelin [cytosol] + H2O [cytosol] -> ADP [cytosol] + H+ [cytosol] + Phosphate [cytosol] + Enterochelin [periplasm] | several | - | WP_090270605.1 | -
FOAMtrpp: Formamide transport | Formamide [cytosol] <-> Formamide [periplasm] | several | - | - | -
G3PCabcpp: Sn-glycerol-3-phosphocholine transport via ABC system (periplasm) | ATP [cytosol] + H2O [cytosol] + Sn-Glycero-3-phosphocholine [periplasm] -> ADP [cytosol] + Sn-Glycero-3-phosphocholine [cytosol] + H+ [cytosol] + Phosphate [cytosol] | several | - | (WP_090270252.1 and WP_090270772.1 and WP_090270773.1 and WP_090270774.1) or (WP_090270771.1 and WP_090270772.1 and WP_090270773.1 and WP_090270774.1) | -
G3PEabcpp: Sn-glycerol-3-phosphoethanolamine transport via ABC system (periplasm) | ATP [cytosol] + H2O [cytosol] + Sn-Glycero-3-phosphoethanolamine [periplasm] -> ADP [cytosol] + Sn-Glycero-3-phosphoethanolamine [cytosol] + H+ [cytosol] + Phosphate [cytosol] | several | - | (WP_090270252.1 and WP_090270772.1 and WP_090270773.1 and WP_090270774.1) or (WP_090270771.1 and WP_090270772.1 and WP_090270773.1 and WP_090270774.1) | -
G3PGabcpp: Sn-glycerol-3-phosphoglycerol transport via ABC system (periplasm) | ATP [cytosol] + H2O [cytosol] + Glycerophosphoglycerol [periplasm] -> ADP [cytosol] + Glycerophosphoglycerol [cytosol] + H+ [cytosol] + Phosphate [cytosol] | several | - | (WP_090270252.1 and WP_090270772.1 and WP_090270773.1 and WP_090270774.1) or (WP_090270771.1 and WP_090270772.1 and WP_090270773.1 and WP_090270774.1) | -
G3PIabcpp: Sn-glycerol-3-phosphoethanolamine transport via ABC system (periplasm) | ATP [cytosol] + H2O [cytosol] + Sn-Glycero-3-phospho-1-inositol [periplasm] -> ADP [cytosol] + Sn-Glycero-3-phospho-1-inositol [cytosol] + H+ [cytosol] + Phosphate [cytosol] | several | - | (WP_090270252.1 and WP_090270772.1 and WP_090270773.1 and WP_090270774.1) or (WP_090270771.1 and WP_090270772.1 and WP_090270773.1 and WP_090270774.1) | -
G3PSabcpp: Sn-glycerol-3-phosphoserine transport via ABC system (periplasm) | ATP [cytosol] + H2O [cytosol] + Glycerophosphoserine [periplasm] -> ADP [cytosol] + Glycerophosphoserine [cytosol] + H+ [cytosol] + Phosphate [cytosol] | several | - | (WP_090270252.1 and WP_090270772.1 and WP_090270773.1 and WP_090270774.1) or (WP_090270771.1 and WP_090270772.1 and WP_090270773.1 and WP_090270774.1) | -
GLUabcpp: L-glutamate transport via ABC system (periplasm) | ATP [cytosol] + H2O [cytosol] + L-Glutamate [periplasm] -> ADP [cytosol] + L-Glutamate [cytosol] + H+ [cytosol] + Phosphate [cytosol] | several | 3.6.3.21 | WP_090269392.1 and WP_090269393.1 and WP_090269394.1 and WP_090269395.1 | -
GLUt2rpp: L-glutamate transport via proton symport, reversible (periplasm) | L-Glutamate [periplasm] + H+ [periplasm] <-> L-Glutamate [cytosol] + H+ [cytosol] | several | - | - | -
GLYBabcpp: Glycine betaine transport via ABC system (periplasm) | ATP [cytosol] + H2O [cytosol] + Glycine betaine [periplasm] -> ADP [cytosol] + Glycine betaine [cytosol] + H+ [cytosol] + Phosphate [cytosol] | several | - | WP_090269503.1 and WP_090269504.1 and WP_090269506.1 | -
GLYC2Pabcpp: Sn-Glycerol 2-phosphate transport via ABC system (periplasm) | ATP [cytosol] + H2O [cytosol] + Glycerol 2-phosphate [periplasm] -> ADP [cytosol] + Glycerol 2-phosphate [cytosol] + H+ [cytosol] + Phosphate [cytosol] | several | - | (WP_090270252.1 and WP_090270772.1 and WP_090270773.1 and WP_090270774.1) or (WP_090270771.1 and WP_090270772.1 and WP_090270773.1 and WP_090270774.1) | -
GLYC3Pabcpp: Sn-Glycerol 3-phosphate transport via ABC system (periplasm) | ATP [cytosol] + H2O [cytosol] + Glycerol 3-phosphate [periplasm] -> ADP [cytosol] + Glycerol 3-phosphate [cytosol] + H+ [cytosol] + Phosphate [cytosol] | several | 3.6.3.20 | (WP_090270252.1 and WP_090270772.1 and WP_090270773.1 and WP_090270774.1) or (WP_090270771.1 and WP_090270772.1 and WP_090270773.1 and WP_090270774.1) | -
GLYCtpp: Glycerol transport via channel (periplasm) | Glycerol [cytosol] <-> Glycerol [periplasm] | several | - | none (spontaneous) | -
GTHRDabcpp: Reduced glutathione via ABC system (periplasm) | ATP [cytosol] + H2O [cytosol] + Reduced glutathione [periplasm] -> ADP [cytosol] + Reduced glutathione [cytosol] + H+ [cytosol] + Phosphate [cytosol] | several | - | (WP_090268613.1 and WP_090268614.1 and WP_090268615.1 and WP_090269831.1) or (WP_090268613.1 and WP_090268615.1 and WP_090269831.1 and WP_090271008.1) | -
H2Otpp: H2O transport via diffusion (periplasm) | H2O [periplasm] <-> H2O [cytosol] | several | - | none (spontaneous) | -
H2St1pp: H2s transport (periplasm) | Hydrogen sulfide [cytosol] -> Hydrogen sulfide [periplasm] | several | - | none (spontaneous) | -
HEXt2rpp: Hexanoate transport via proton symport, reversible (periplasm) | H+ [periplasm] + Hexanoate (n-C6:0) [periplasm] <-> H+ [cytosol] + Hexanoate (n-C6:0) [cytosol] | several | - | - | -
HISabcpp: L-histidine transport via ABC system (periplasm) | ATP [cytosol] + H2O [cytosol] + L-Histidine [periplasm] -> ADP [cytosol] + H+ [cytosol] + L-Histidine [cytosol] + Phosphate [cytosol] | several | 3.6.3.21 | WP_090269392.1 and WP_090269393.1 and WP_090269394.1 and WP_090269395.1 | -
ILEabcpp: L-isoleucine transport via ABC system (periplasm) | ATP [cytosol] + H2O [cytosol] + L-Isoleucine [periplasm] -> ADP [cytosol] + H+ [cytosol] + L-Isoleucine [cytosol] + Phosphate [cytosol] | several | - | (WP_090269392.1 and WP_090269393.1 and WP_090269394.1 and WP_090269395.1) or (WP_090268201.1 and WP_090270219.1 and WP_090270220.1 and WP_090270221.1 and WP_090270223.1) | -
K2L4Aabcpp: KDO(2)-lipid IV A transport via ABC system (periplasm) | ATP [cytosol] + H2O [cytosol] + KDO(2)-lipid IV(A) [cytosol] -> ADP [cytosol] + H+ [cytosol] + Phosphate [cytosol] + KDO(2)-lipid IV(A) [periplasm] | several | - | WP_090270033.1 | -
LEUabcpp: L-leucine transport via ABC system (periplasm) | ATP [cytosol] + H2O [cytosol] + L-Leucine [periplasm] -> ADP [cytosol] + H+ [cytosol] + L-Leucine [cytosol] + Phosphate [cytosol] | several | - | (WP_090269392.1 and WP_090269393.1 and WP_090269394.1 and WP_090269395.1) or (WP_090270220.1 and WP_090270223.1 and WP_090270305.1 and WP_090270637.1) or (WP_090268201.1 and WP_090270219.1 and WP_090270220.1 and WP_090270221.1 and WP_090270223.1) | -
LYSt3pp: L-lysine transport out via proton antiport (cytoplasm to periplasm) | L-Lysine [cytosol] + H+ [periplasm] -> H+ [cytosol] + L-Lysine [periplasm] | several | - | WP_090268393.1 or WP_090269692.1 | -
MEOHtrpp: Methanol reversible transport via diffusion (periplasm) | Methanol [periplasm] <-> Methanol [cytosol] | several | - | none (spontaneous) | -
METabcpp: L-methionine transport via ABC system (periplasm) | ATP [cytosol] + H2O [cytosol] + L-Methionine [periplasm] -> ADP [cytosol] + H+ [cytosol] + L-Methionine [cytosol] + Phosphate [cytosol] | several | - | WP_090269392.1 and WP_090269393.1 and WP_090269394.1 and WP_090269395.1 | -
MSO3abcpp: Methanesulfonate transport via ABC system (periplasm) | ATP [cytosol] + H2O [cytosol] + Methanesulfonate [periplasm] -> ADP [cytosol] + H+ [cytosol] + Methanesulfonate [cytosol] + Phosphate [cytosol] | several | - | (WP_090269095.1 and WP_090270031.1 and WP_090271028.1) or (WP_090269764.1 and WP_090269765.1 and WP_090269766.1) | -
NI2t4pp: Nickel transport out via antiport (periplasm) | Nickel [cytosol] + H+ [periplasm] + Potassium [periplasm] -> H+ [cytosol] + Potassium [cytosol] + Nickel [periplasm] | several | - | - | -
OXFOt4pp: Oxalate:Formate antiporter (periplasm) | Formate [cytosol] + Oxalate [periplasm] <-> Oxalate [cytosol] + Formate [periplasm] | several | - | WP_090269384.1 | -
PA120abcpp: Phosphatidate transport via ABC system (n-C12:0, periplasm) | ATP [cytosol] + H2O [cytosol] + 1,2-didodecanoyl-sn-glycerol 3-phosphate [cytosol] -> ADP [cytosol] + H+ [cytosol] + Phosphate [cytosol] + 1,2-didodecanoyl-sn-glycerol 3-phosphate [periplasm] | several | - | WP_090270033.1 | -
PA140abcpp: Phosphatidate transport via ABC system (n-C14:0, periplasm) | ATP [cytosol] + H2O [cytosol] + 1,2-ditetradecanoyl-sn-glycerol 3-phosphate [cytosol] -> ADP [cytosol] + H+ [cytosol] + Phosphate [cytosol] + 1,2-ditetradecanoyl-sn-glycerol 3-phosphate [periplasm] | several | - | WP_090270033.1 | -
PA141abcpp: Phosphatidate transport via ABC system (n-C14:1, periplasm) | ATP [cytosol] + H2O [cytosol] + 1,2-ditetradec-7-enoyl-sn-glycerol 3-phosphate [cytosol] -> ADP [cytosol] + H+ [cytosol] + Phosphate [cytosol] + 1,2-ditetradec-7-enoyl-sn-glycerol 3-phosphate [periplasm] | several | - | WP_090270033.1 | -
PA160abcpp: Phosphatidate transport via ABC system (n-C16:0, periplasm) | ATP [cytosol] + H2O [cytosol] + 1,2-dihexadecanoyl-sn-glycerol 3-phosphate [cytosol] -> ADP [cytosol] + H+ [cytosol] + Phosphate [cytosol] + 1,2-dihexadecanoyl-sn-glycerol 3-phosphate [periplasm] | several | - | WP_090270033.1 | -
PA161abcpp: Phosphatidate transport via ABC system (n-C16:1, periplasm) | ATP [cytosol] + H2O [cytosol] + 1,2-dihexadec-9-enoyl-sn-glycerol 3-phosphate [cytosol] -> ADP [cytosol] + H+ [cytosol] + Phosphate [cytosol] + 1,2-dihexadec-9-enoyl-sn-glycerol 3-phosphate [periplasm] | several | - | WP_090270033.1 | -
PA180abcpp: Phosphatidate transport via ABC system (n-C18:0, periplasm) | ATP [cytosol] + H2O [cytosol] + 1,2-dioctadecanoyl-sn-glycerol 3-phosphate [cytosol] -> ADP [cytosol] + H+ [cytosol] + Phosphate [cytosol] + 1,2-dioctadecanoyl-sn-glycerol 3-phosphate [periplasm] | several | - | WP_090270033.1 | -
PA181abcpp: Phosphatidate transport via ABC system (n-C18:1, periplasm) | ATP [cytosol] + H2O [cytosol] + 1,2-dioctadec-11-enoyl-sn-glycerol 3-phosphate [cytosol] -> ADP [cytosol] + H+ [cytosol] + Phosphate [cytosol] + 1,2-dioctadec-11-enoyl-sn-glycerol 3-phosphate [periplasm] | several | - | WP_090270033.1 | -
PE120abcpp: Phosphatidylethanolamine transport via ABC system (n-C12:0, periplasm) | ATP [cytosol] + H2O [cytosol] + Phosphatidylethanolamine (didodecanoyl, n-C12:0) [cytosol] -> ADP [cytosol] + H+ [cytosol] + Phosphate [cytosol] + Phosphatidylethanolamine (didodecanoyl, n-C12:0) [periplasm] | several | - | WP_090270033.1 or WP_090270437.1 | -
PE140abcpp: Phosphatidylethanolamine transport via ABC system (n-C14:0, periplasm) | ATP [cytosol] + H2O [cytosol] + Phosphatidylethanolamine (ditetradecanoyl, n-C14:0) [cytosol] -> ADP [cytosol] + H+ [cytosol] + Phosphate [cytosol] + Phosphatidylethanolamine (ditetradecanoyl, n-C14:0) [periplasm] | several | - | WP_090270033.1 | -
PE141abcpp: Phosphatidylethanolamine transport via ABC system (n-C14:1, periplasm) | ATP [cytosol] + H2O [cytosol] + Phosphatidylethanolamine (ditetradec-7-enoyl, n-C14:1) [cytosol] -> ADP [cytosol] + H+ [cytosol] + Phosphate [cytosol] + Phosphatidylethanolamine (ditetradec-7-enoyl, n-C14:1) [periplasm] | several | - | WP_090270033.1 | -
PE160abcpp: Phosphatidylethanolamine transport via ABC system (n-C16:0, periplasm) | ATP [cytosol] + H2O [cytosol] + Phosphatidylethanolamine (dihexadecanoyl, n-C16:0) [cytosol] -> ADP [cytosol] + H+ [cytosol] + Phosphate [cytosol] + Phosphatidylethanolamine (dihexadecanoyl, n-C16:0) [periplasm] | several | - | WP_090270033.1 or WP_090270437.1 | -
PE161abcpp: Phosphatidylethanolamine transport via ABC system (n-C16:1, periplasm) | ATP [cytosol] + H2O [cytosol] + Phosphatidylethanolamine (dihexadec-9enoyl, n-C16:1) [cytosol] -> ADP [cytosol] + H+ [cytosol] + Phosphate [cytosol] + Phosphatidylethanolamine (dihexadec-9enoyl, n-C16:1) [periplasm] | several | - | WP_090270033.1 or WP_090270437.1 | -
PE180abcpp: Phosphatidylethanolamine transport via ABC system (n-C18:0, periplasm) | ATP [cytosol] + H2O [cytosol] + Phosphatidylethanolamine (dioctadecanoyl, n-C18:0) [cytosol] -> ADP [cytosol] + H+ [cytosol] + Phosphate [cytosol] + Phosphatidylethanolamine (dioctadecanoyl, n-C18:0) [periplasm] | several | - | WP_090270033.1 or WP_090270437.1 | -
PE181abcpp: Phosphatidylethanolamine transport via ABC system (n-C18:1, periplasm) | ATP [cytosol] + H2O [cytosol] + Phosphatidylethanolamine (dioctadec-11-enoyl, n-C18:1) [cytosol] -> ADP [cytosol] + H+ [cytosol] + Phosphate [cytosol] + Phosphatidylethanolamine (dioctadec-11-enoyl, n-C18:1) [periplasm] | several | - | WP_090270033.1 or WP_090270437.1 | -
PG120abcpp: Phosphatidylglycerol transport via ABC system (n-C12:0, periplasm) | ATP [cytosol] + H2O [cytosol] + Phosphatidylglycerol (didodecanoyl, n-C12:0) [cytosol] -> ADP [cytosol] + H+ [cytosol] + Phosphate [cytosol] + Phosphatidylglycerol (didodecanoyl, n-C12:0) [periplasm] | several | - | WP_090270033.1 | -
PG140abcpp: Phosphatidylglycerol transport via ABC system (n-C14:0, periplasm) | ATP [cytosol] + H2O [cytosol] + Phosphatidylglycerol (ditetradecanoyl, n-C14:0) [cytosol] -> ADP [cytosol] + H+ [cytosol] + Phosphate [cytosol] + Phosphatidylglycerol (ditetradecanoyl, n-C14:0) [periplasm] | several | - | WP_090270033.1 | -
PG141abcpp: Phosphatidylglycerol transport via ABC system (n-C14:1, periplasm) | ATP [cytosol] + H2O [cytosol] + Phosphatidylglycerol (ditetradec-7-enoyl, n-C14:1) [cytosol] -> ADP [cytosol] + H+ [cytosol] + Phosphate [cytosol] + Phosphatidylglycerol (ditetradec-7-enoyl, n-C14:1) [periplasm] | several | - | WP_090270033.1 | -
PG160abcpp: Phosphatidylglycerol transport via ABC system (n-C16:0, periplasm) | ATP [cytosol] + H2O [cytosol] + Phosphatidylglycerol (dihexadecanoyl, n-C16:0) [cytosol] -> ADP [cytosol] + H+ [cytosol] + Phosphate [cytosol] + Phosphatidylglycerol (dihexadecanoyl, n-C16:0) [periplasm] | several | - | WP_090270033.1 | -
PG161abcpp: Phosphatidylglycerol transport via ABC system (n-C16:1, periplasm) | ATP [cytosol] + H2O [cytosol] + Phosphatidylglycerol (dihexadec-9-enoyl, n-C16:1) [cytosol] -> ADP [cytosol] + H+ [cytosol] + Phosphate [cytosol] + Phosphatidylglycerol (dihexadec-9-enoyl, n-C16:1) [periplasm] | several | - | WP_090270033.1 | -
PG180abcpp: Phosphatidylglycerol transport via ABC system (n-C18:0, periplasm) | ATP [cytosol] + H2O [cytosol] + Phosphatidylglycerol (dioctadecanoyl, n-C18:0) [cytosol] -> ADP [cytosol] + H+ [cytosol] + Phosphate [cytosol] + Phosphatidylglycerol (dioctadecanoyl, n-C18:0) [periplasm] | several | - | WP_090270033.1 | -
PG181abcpp: Phosphatidylglycerol transport via ABC system (n-C18:1, periplasm) | ATP [cytosol] + H2O [cytosol] + Phosphatidylglycerol (dioctadec-11-enoyl, n-C18:1) [cytosol] -> ADP [cytosol] + H+ [cytosol] + Phosphate [cytosol] + Phosphatidylglycerol (dioctadec-11-enoyl, n-C18:1) [periplasm] | several | - | WP_090270033.1 | -
PGP120abcpp: Phosphatidylglycerophosphate transport via ABC system (n-C12:0, periplasm) | ATP [cytosol] + H2O [cytosol] + Phosphatidylglycerophosphate (didodecanoyl, n-C12:0) [cytosol] -> ADP [cytosol] + H+ [cytosol] + Phosphate [cytosol] + Phosphatidylglycerophosphate (didodecanoyl, n-C12:0) [periplasm] | several | - | WP_090270033.1 or WP_090270437.1 | -
PGP140abcpp: Phosphatidylglycerophosphate transport via ABC system (n-C14:0, periplasm) | ATP [cytosol] + H2O [cytosol] + Phosphatidylglycerophosphate (ditetradecanoyl, n-C14:0) [cytosol] -> ADP [cytosol] + H+ [cytosol] + Phosphate [cytosol] + Phosphatidylglycerophosphate (ditetradecanoyl, n-C14:0) [periplasm] | several | - | WP_090270033.1 | -
PGP141abcpp: Phosphatidylglycerophosphate transport via ABC system (n-C14:1, periplasm) | ATP [cytosol] + H2O [cytosol] + Phosphatidylglycerophosphate (ditetradec-7-enoyl, n-C14:1) [cytosol] -> ADP [cytosol] + H+ [cytosol] + Phosphate [cytosol] + Phosphatidylglycerophosphate (ditetradec-7-enoyl, n-C14:1) [periplasm] | several | - | WP_090270033.1 | -
PGP160abcpp: Phosphatidylglycerophosphate transport via ABC system (n-C16:0, periplasm) | ATP [cytosol] + H2O [cytosol] + Phosphatidylglycerophosphate (dihexadecanoyl, n-C16:0) [cytosol] -> ADP [cytosol] + H+ [cytosol] + Phosphate [cytosol] + Phosphatidylglycerophosphate (dihexadecanoyl, n-C16:0) [periplasm] | several | - | WP_090270033.1 or WP_090270437.1 | -
PGP161abcpp: Phosphatidylglycerophosphate transport via ABC system (n-C16:1, periplasm) | ATP [cytosol] + H2O [cytosol] + Phosphatidylglycerophosphate (dihexadec-9-enoyl, n-C16:1) [cytosol] -> ADP [cytosol] + H+ [cytosol] + Phosphate [cytosol] + Phosphatidylglycerophosphate (dihexadec-9-enoyl, n-C16:1) [periplasm] | several | - | WP_090270033.1 or WP_090270437.1 | -
PGP180abcpp: Phosphatidylglycerophosphate transport via ABC system (n-C18:0, periplasm) | ATP [cytosol] + H2O [cytosol] + Phosphatidylglycerophosphate (dioctadecanoyl, n-C18:0) [cytosol] -> ADP [cytosol] + H+ [cytosol] + Phosphate [cytosol] + Phosphatidylglycerophosphate (dioctadecanoyl, n-C18:0) [periplasm] | several | - | WP_090270033.1 or WP_090270437.1 | -
PGP181abcpp: Phosphatidylglycerophosphate transport via ABC system (n-C18:1, periplasm) | ATP [cytosol] + H2O [cytosol] + Phosphatidylglycerophosphate (dioctadec-11-enoyl, n-C18:1) [cytosol] -> ADP [cytosol] + H+ [cytosol] + Phosphate [cytosol] + Phosphatidylglycerophosphate (dioctadec-11-enoyl, n-C18:1) [periplasm] | several | - | WP_090270033.1 or WP_090270437.1 | -
PPAt2pp: H+/Propionate symporter (periplasm) | H+ [periplasm] + Propionate (n-C3:0) [periplasm] -> H+ [cytosol] + Propionate (n-C3:0) [cytosol] | several | - | WP_090270837.1 | -
PPAt4pp: Na+/Propionate symporter (periplasm) | Sodium [periplasm] + Propionate (n-C3:0) [periplasm] -> Sodium [cytosol] + Propionate (n-C3:0) [cytosol] | several | - | WP_090270837.1 | -
PROabcpp: L-proline transport via ABC system (periplasm) | ATP [cytosol] + H2O [cytosol] + L-Proline [periplasm] -> ADP [cytosol] + H+ [cytosol] + Phosphate [cytosol] + L-Proline [cytosol] | several | - | (WP_090269503.1 and WP_090269504.1 and WP_090269506.1) or (WP_090269392.1 and WP_090269393.1 and WP_090269394.1 and WP_090269395.1) | -
PROt2rpp: L-proline reversible transport via proton symport (periplasm) | H+ [periplasm] + L-Proline [periplasm] <-> H+ [cytosol] + L-Proline [cytosol] | several | - | - | -
PROGLYabcpp: L-Prolinylglycine (Pro-Gly) transport via ABC system (periplasm) | ATP [cytosol] + H2O [cytosol] + L-Prolinylglycine [periplasm] -> ADP [cytosol] + H+ [cytosol] + Phosphate [cytosol] + L-Prolinylglycine [cytosol] | several | - | (WP_090267745.1 and WP_090268615.1 and WP_090269829.1 and WP_090271005.1) or (WP_090267745.1 and WP_090268615.1 and WP_090269017.1 and WP_090271005.1 and WP_090271007.1) or (WP_090267745.1 and WP_090268615.1 and WP_090269829.1 and WP_090271005.1 and WP_090271007.1) | -
PTRCabcpp: Putrescine transport via ABC system (periplasm) | ATP [cytosol] + H2O [cytosol] + Putrescine [periplasm] -> ADP [cytosol] + H+ [cytosol] + Phosphate [cytosol] + Putrescine [cytosol] | several | 3.6.3.31 | WP_090268922.1 or (WP_090268914.1 and WP_090268915.1 and WP_090268916.1 and WP_090269099.1) or (WP_090268914.1 and WP_090268915.1 and WP_090268918.1 and WP_090269099.1) or (WP_090268922.1 and WP_090268923.1 and WP_090268924.1 and WP_090269101.1) or (WP_090269134.1 and WP_090269135.1 and WP_090269137.1 and WP_090270658.1) | -
PYRt2rpp: Pyruvate reversible transport via proton symport (periplasm) | H+ [periplasm] + Pyruvate [periplasm] <-> H+ [cytosol] + Pyruvate [cytosol] | several | - | WP_090270837.1 | -
PYRt4pp: Pyruvate transport via sodium symport | Sodium [periplasm] + Pyruvate [periplasm] -> Sodium [cytosol] + Pyruvate [cytosol] | several | - | WP_090270837.1 | -
RIBabcpp: D-ribose transport via ABC system (periplasm) | ATP [cytosol] + H2O [cytosol] + D-Ribose [periplasm] -> ADP [cytosol] + H+ [cytosol] + Phosphate [cytosol] + D-Ribose [cytosol] | several | 3.6.3.17 | WP_090269095.1 | -
SALCHS4abcpp: Salmochelin S4 transport via ABC system periplasm | ATP [cytosol] + H2O [cytosol] + Salmochelin-S4 [cytosol] -> ADP [cytosol] + H+ [cytosol] + Phosphate [cytosol] + Salmochelin-S4 [periplasm] | several | - | WP_090270605.1 | -
TAURabcpp: Taurine transport via ABC system (periplasm) | ATP [cytosol] + H2O [cytosol] + Taurine [periplasm] -> ADP [cytosol] + H+ [cytosol] + Phosphate [cytosol] + Taurine [cytosol] | several | 3.6.3.36 | (WP_090269095.1 and WP_090270031.1 and WP_090271028.1) or (WP_090269764.1 and WP_090269765.1 and WP_090269766.1) | -
UHBZ1t_pp: UHBZ1t LPAREN pp RPAREN | H+ [periplasm] + 4-Hydroxybenzoate [periplasm] <-> 4-Hydroxybenzoate [cytosol] + H+ [cytosol] | several | - | - | -
UREAtpp: Urea transport via facilitate diffusion (periplasm) | Urea [periplasm] <-> Urea [cytosol] | several | - | - | -
VALabcpp: L-valine transport via ABC system (periplasm) | ATP [cytosol] + H2O [cytosol] + L-Valine [periplasm] -> ADP [cytosol] + H+ [cytosol] + Phosphate [cytosol] + L-Valine [cytosol] | several | - | (WP_090269392.1 and WP_090269393.1 and WP_090269394.1 and WP_090269395.1) or (WP_090268201.1 and WP_090270219.1 and WP_090270220.1 and WP_090270221.1 and WP_090270223.1) | -
VNLNpp: Vanillinproton symport transport | H+ [periplasm] + Vanillin [periplasm] <-> H+ [cytosol] + Vanillin [cytosol] | several | - | - | -
XYLUt2pp: L-xylulose transport in via proton symport (periplasm) | H+ [periplasm] + L-Xylulose [periplasm] -> H+ [cytosol] + L-Xylulose [cytosol] | several | - | (WP_090270245.1 and WP_090271284.1 and WP_090271285.1) or (WP_090270760.1 and WP_090271284.1 and WP_090271285.1) | -
ARGabcpp: L-arginine transport via ABC system (periplasm) | ATP [cytosol] + H2O [cytosol] + L-Arginine [periplasm] -> ADP [cytosol] + L-Arginine [cytosol] + H+ [cytosol] + Phosphate [cytosol] | several | 3.6.3.21 | WP_090269392.1 and WP_090269393.1 and WP_090269394.1 and WP_090269395.1 | -
ARGt3pp: L-arginine transport out via proton antiport (cytoplasm to periplasm) | L-Arginine [cytosol] + H+ [periplasm] -> H+ [cytosol] + L-Arginine [periplasm] | several | - | WP_090269692.1 | -
DARBt2rpp: D-arabinose transport via proton symport (periplasm) | H+ [periplasm] + D Arabinose [periplasm] -> H+ [cytosol] + D Arabinose [cytosol] | several | - | - | -
DARBt3ipp: D-arabinose transport via proton antiport (periplasm) | H+ [periplasm] + D Arabinose [cytosol] -> H+ [cytosol] + D Arabinose [periplasm] | several | - | WP_090268977.1 | -
INDOLEt2pp: Indole transport via proton symport, irreversible (periplasm) | H+ [cytosol] + Indole [cytosol] -> H+ [periplasm] + Indole [periplasm] | several | - | WP_090269713.1 or WP_090271190.1 or (WP_090268389.1 and WP_090269663.1) or (WP_090268389.1 and WP_090269663.1 and WP_090269740.1) | -
INDOLEt2rpp: Indole transport via proton symport, reversible (periplasm) | H+ [periplasm] + Indole [periplasm] <-> H+ [cytosol] + Indole [cytosol] | several | - | - | -
SPMDabcpp: Spermidine transport via ABC system (periplasm) | ATP [cytosol] + H2O [cytosol] + Spermidine [periplasm] -> ADP [cytosol] + H+ [cytosol] + Phosphate [cytosol] + Spermidine [cytosol] | several | 3.6.3.31 | (WP_090268922.1 and WP_090268923.1 and WP_090268924.1 and WP_090269101.1) or (WP_090269134.1 and WP_090269135.1 and WP_090269137.1 and WP_090270658.1) | -
SPMDt3pp: Spermidine transport out via proton antiport (periplasm) | Spermidine [cytosol] + H+ [periplasm] -> H+ [cytosol] + Spermidine [periplasm] | several | - | WP_090267396.1 | -
THRt2pp: L-threonine efflux transport via proton antiport (periplasm) | L-Threonine [cytosol] + H+ [periplasm] -> H+ [cytosol] + L-Threonine [periplasm] | several | - | WP_090266931.1 | -
THRt2rpp: L-threonine reversible transport via proton symport (periplasm) | H+ [periplasm] + L-Threonine [periplasm] <-> H+ [cytosol] + L-Threonine [cytosol] | several | - | - | -